AGORA2 Slackia equolifaciens DSM 24851: Lysine metabolism
Organism: Slackia equolifaciens DSM 24851
3 reactions and 3 genes.

reaction | equation | compartment | EC | gene rule | PMID
N-acetyl-L,L-diaminopimelate deacetylase | H2O + N6-Acetyl-LL-2,6-diaminoheptanedioate <-> LL-2,6-Diaminoheptanedioate + Acetate | cytosol | 3.5.1.47 | Slackia_equolifaciens_DSM_24851__.RAST.CDS.1745 | -
diaminopimelate decarboxylase | meso-2,6-Diaminoheptanedioate + H+ -> CO2 + L-lysine | cytosol | 4.1.1.20 | Slackia_equolifaciens_DSM_24851__.RAST.CDS.1741 or Slackia_equolifaciens_DSM_24851__.RAST.CDS.1143 | -
L-2-Amino-6-oxopimelate conversion to 2,3,4,5-Tetrahydrodipicolinate (spontaneous) | L-2-Amino-6-oxopimelate -> H2O + H+ + 2,3,4,5-Tetrahydrodipicolinate | cytosol | - | - | -